Organism: Homo sapiens

Predicted complexes listed under this subunit:
1. HLA-DQA2, [this subunit] [hu.MAP3]
2. HLA-DQA2, [this subunit], TMEM219, DOP1B [hu.MAP3]
3. HLA-DQA2, [this subunit], HLA-DPB1, TYW1B, DOP1B [hu.MAP3]
4. HLA-DQA2, [this subunit], HLA-DPB1, TYW1B, TMEM219, DOP1B [hu.MAP3]

Subunit: HLA-DQA1